One subsystem of 2742142.6 (emmamglass/ProbioticsAndWomensHealth), a genome-scale metabolic model of Staphylococcus singaporensis: 20 reactions and 21 genes.
The model file names no subsystems; reactions are grouped by the subsystem or pathway that their identifiers have in BiGG, VMH, KEGG or MetaCyc, so a group may be only a fragment of its pathway.
Identifiers like span:AWL63_07680 are KEGG genes, often of other species, which seem to stand in for this genome's matching genes.

1. R05614, EC 2.1.1.64
   S-Adenosyl-L-methionine + 2-Octaprenyl-3-methyl-5-hydroxy-6-methoxy-1,4-benzoquinone ⇌ S-Adenosyl-homocysteine + Ubiquinone-8 + 3 H+  (cytosol)
   Genes: span:AWL63_07680

2. S-Adenosyl-L-Methionine:3-(All-Trans-Octaprenyl)Benzene-1,2-Diol 2-O-Methyltransferase, EC 2.1.1.222
   2-Octaprenyl-6-hydroxyphenol + S-Adenosyl-L-methionine ⇌ 2-Octaprenyl-6-methoxyphenol + S-Adenosyl-homocysteine + H+  (cytosol)
   Genes: span:AWL63_07680

3. S-Adenosyl-L-Methionine:3-Polyprenylcatechol 1-O-Methyltransferase;, EC 2.1.1.-, 2.1.1.222
   3-Polyprenylcatechol + S-Adenosyl-L-methionine ⇌ 2-Polyprenyl-6-methoxyphenol + S-Adenosyl-homocysteine + H+  (cytosol)
   Genes: span:AWL63_07680

4. R08781, EC 2.1.1.114, 2.1.1.64
   2-Polyprenyl-3-methyl-5-hydroxy-6-methoxy-1,4-benzoquinone + S-Adenosyl-L-methionine ⇌ Q + S-Adenosyl-homocysteine  (cytosol)
   Genes: span:AWL63_07680

5. R08774, EC 2.1.1.201
   2-Polyprenyl-6-methoxy-1,4-benzoquinone + S-Adenosyl-L-methionine ⇌ 2-Polyprenyl-3-methyl-6-methoxy-1,4-benzoquinone + S-Adenosyl-homocysteine + H+  (cytosol)
   Genes: suh:SAMSHR1132_13100 or sud:ST398NM01_0111

6. S-Adenosyl-L-Methione:Demethylmenaquinone Methyltransferase, EC 2.1.1.163
   2dmmq7 + S-Adenosyl-L-methionine ⇌ mql7 + S-Adenosyl-homocysteine + H+  (cytosol)
   Genes: suh:SAMSHR1132_13100 or sud:ST398NM01_0111

7. S-adenosyl-L-methione:demethylmenaquinol methyltransferase, EC 2.1.1.163
   Demethylmenaquinol + S-Adenosyl-L-methionine ⇌ Menaquinol + S-Adenosyl-homocysteine + H+  (cytosol)
   Genes: suh:SAMSHR1132_13100 or sud:ST398NM01_0111

8. Nadh:Menaquinone Oxidoreductase, EC 1.6.5.2
   NADH + H+ + mql7 ⇌ NAD + Menaquinol  (cytosol)
   Genes: pdh:B9T62_06150 or panp:PSNIH2_09515 or bmyo:BG05_2706 or ncn:BZZ01_14050 or swa:A284_10550

9. Tyrosine Transaminase, EC 2.6.1.1, 2.6.1.5, 2.6.1.57
   L-Tyrosine + 2-Oxoglutarate ⇌ p-hydroxyphenylpyruvate + L-Glutamate  (cytosol)
   Genes: got:AXE85_04365 or mdv:C5Q96_00430 or sud:ST398NM01_2728 or suh:SAMSHR1132_06690

10. rxn03397_c, EC 2.1.1.201
   2-Octaprenyl-6-methoxy-1,4-benzoquinone + S-Adenosyl-L-methionine → 2-Octaprenyl-3-methyl-6-methoxy-1,4-benzoquinone + S-Adenosyl-homocysteine + H+  (cytosol)
   Genes: suh:SAMSHR1132_13100 or sud:ST398NM01_0111

11. Menf, EC 5.4.4.2, 5.4.99.6
   Chorismate ⇌ Isochorismate  (cytosol)
   Genes: suh:SAMSHR1132_08910

12. Sephchc Synthase, EC 2.2.1.9
   2-Oxoglutarate + H+ + Isochorismate → CO2 + 2-Succinyl-5-enolpyruvyl-6-hydroxy-3-cyclohexene-1-carboxylate  (cytosol)
   Genes: suh:SAMSHR1132_08920

13. 5-Enolpyruvoyl-6-Hydroxy-2-Succinylcyclohex-3-Ene-1-Carboxylate Pyruvate-Lyase [(1R,6R)-6-Hydroxy-2-Succinylcyclohexa-2,4-Diene-1-Carboxylate-Forming], EC 4.2.99.20
   2-Succinyl-5-enolpyruvyl-6-hydroxy-3-cyclohexene-1-carboxylate → SHCHC + Pyruvate  (cytosol)
   Genes: suh:SAMSHR1132_08930

14. (1R,6R)-6-hydroxy-2-succinylcyclohexa-2,4-diene-1-carboxylate hydrolyase (2-succinylbenzoate-forming), EC 4.2.1.113
   SHCHC → H2O + Succinylbenzoate  (cytosol)
   Genes: sug:SAPIG1842

15. O-Succinylbenzoate:CoA ligase (AMP-forming), EC 6.2.1.26
   Succinylbenzoate + ATP + CoA → Succinylbenzoyl-CoA + PPi + AMP + H+  (cytosol)
   Genes: suh:SAMSHR1132_16410

16. Naphthoate Synthase, EC 4.1.3.36
   H+ + Succinylbenzoyl-CoA ⇌ H2O + 1,4-Dihydroxy-2-naphthoyl-CoA  (cytosol)
   Genes: suh:SAMSHR1132_08940

17. 1,4-dihydroxy-2-naphthoyl-CoA hydrolase, EC 3.1.2.28
   1,4-Dihydroxy-2-naphthoyl-CoA + H2O → 1-4-Dihydroxy-2-naphthoate + CoA + H+  (cytosol)
   Genes: sdp:NCTC12225_02125

18. rxn04673, EC 2.5.1.-
   Phytyl diphosphate + 1-4-Dihydroxy-2-naphthoate → Demethylphylloquinone + CO2 + PPi + 2 H+  (cytosol)
   Genes: suh:SAMSHR1132_08900

19. rxn04674, EC 2.1.1.163
   Demethylphylloquinone + S-Adenosyl-L-methionine → Vitamin K1 + S-Adenosyl-homocysteine + H+  (cytosol)
   Genes: suh:SAMSHR1132_13100 or sud:ST398NM01_0111

20. 4-Hydroxybenzoyl-CoA hydrolase, EC 3.1.2.23
   4-Hydroxybenzoyl-CoA + H2O → 4-Hydroxybenzoate + CoA + H+  (cytosol)
   Genes: ppud:DW66_4438

Subsystem: Ubiquinone and other terpenoid-quinone biosynthesis